FAD biosynthesis in Paenibacillus borealis

Class: Cofactor biosynthesis. Proteins placed by automatic annotation (unreviewed entries).

Sub-pathway: FAD from FMN
Step 1 of 1: FAD synthase (EC 2.7.7.2); riboflavin kinase (EC 2.7.1.26). Genes: PBOR_21240 (A0A089MRS3)
  FMN + ATP + H(+) = FAD + diphosphate [RHEA:17237]
  riboflavin + ATP = FMN + ADP + H(+) [RHEA:14357]
